Alginate biosynthesis in Achromobacter insuavis

Class: Glycan biosynthesis. Proteins placed by automatic annotation (unreviewed entries).

Other members. Genes: LMG26845_03967 (A0A6J5I893)
